Pathway: Glycerolipid metabolism - Marinobacter similis
KEGG pathway msx00561
Organism: Marinobacter similis (Prokaryotes > Bacteria > other Gammaproteobacteria > Marinobacter)
Genes are placed on KEGG's reference pathway by orthology. The organism may not use every step.
Class: Metabolism > Lipid metabolism

Acylglycerol degradation (module M00098, partly present):
(1) Triacylglycerol => 1,2-Diacyl-sn-glycerol. Triacylglycerol + H2O <=> 1,2-Diacyl-sn-glycerol + Fatty acid (R02250, EC 3.1.1.3). Catalysed by triacylglycerol lipase: AU14_11970, AU14_08550.
(2) 1,2-Diacyl-sn-glycerol => 1-Acylglycerol. 1,2-Diacyl-sn-glycerol + H2O <=> 1-Acylglycerol + Fatty acid (R02687, EC 3.1.1.3). Catalysed by triacylglycerol lipase: AU14_11970, AU14_08550.
(3) 1-Acylglycerol => Glycerol. Reaction R01351. No gene is listed for this step.

Further reactions:
* 1-Acyl-sn-glycerol 3-phosphate => Phosphatidate. Phosphatidate + CoA <=> 1-Acyl-sn-glycerol 3-phosphate + Acyl-CoA (R02241, EC 2.3.1.51). Catalysed by 1-acyl-sn-glycerol-3-phosphate acyltransferase: AU14_04060, AU14_07740, AU14_08020.
* 1,2-Diacyl-sn-glycerol => Triacylglycerol. Triacylglycerol + CoA <=> 1,2-Diacyl-sn-glycerol + Acyl-CoA (R02251, EC 2.3.1.20). Catalysed by wax synthase / diacylglycerol O-acyltransferase: AU14_14040, AU14_04860, AU14_07515, AU14_03885, AU14_04110.
* Glycerol => sn-Glycerol 3-phosphate. ATP + Glycerol <=> ADP + sn-Glycerol 3-phosphate (R00847, EC 2.7.1.30). Catalysed by glycerol kinase: AU14_14335.
* Glycerol <=> D-Glyceraldehyde. Glycerol + NADP+ <=> D-Glyceraldehyde + NADPH + H+ (R01041, EC 1.1.1.2). Catalysed by alcohol dehydrogenase (NADP+): AU14_16305.
* Acyl-[acyl-carrier protein] => Acyl phosphate. Acyl-[acyl-carrier protein] + Orthophosphate <=> Acyl phosphate + Acyl-carrier protein (R12240, EC 2.3.1.274). Catalysed by phosphate acyltransferase: AU14_14620.
